Two-component system - Shigella sp. PAMC 28760
KEGG pathway shq02020
Organism: Shigella sp. PAMC 28760 (Prokaryotes > Bacteria > Enterobacteria > Shigella)
Derived from the reference map by orthology, which does not show that the pathway is active here.
Class: Environmental Information Processing > Signal transduction

## Interactions and regulation (reference wiring, genes placed by orthology)
* Orthophosphate is linked to phoR (relation type not given).
* phoR activates A0259_05635 [phoB] by phosphorylation.
* A0259_05635 [phoB] induces expression of A0259_05550 [ALP].
* Nitrate/Nitrite is linked to A0259_10190 [narX] and A0259_16040 [narQ] (relation type not given).
* A0259_10190 [narX] activates A0259_10185 [narL] by phosphorylation.
* A0259_10185 [narL] represses expression of A0259_02420 [frdA], A0259_02415 [frdB], A0259_02410 [frdC] and A0259_02405 [frdD].
* A0259_10185 [narL] induces expression of narZ, narH, A0259_11380 [narJ]/A0259_10215 [narJ], narI, A0259_11415 [fdnG]/A0259_11420 [fdnG], A0259_11425 [fdnH] and A0259_11430 [fdnI].
* A0259_16040 [narQ] activates A0259_14785 [narP] and A0259_10185 [narL] by phosphorylation.
* A0259_14785 [narP] induces expression of A0259_11415 [fdnG]/A0259_11420 [fdnG], A0259_11425 [fdnH] and A0259_11430 [fdnI].
* Magnesium cation is linked to A0259_09800 [phoQ] (relation type not given).
* A0259_09800 [phoQ] activates A0259_09805 [phoP] by phosphorylation.
* A0259_09805 [phoP] induces expression of A0259_07800 [pagC].
* Polymyxin B is linked to A0259_09800 [phoQ] (relation type not given).
* Potassium cation is linked to envZ (relation type not given).
* envZ activates ompR by phosphorylation.
* ompR induces expression of A0259_14900 [ompC] and A0259_08755 [ompF].
* D-Glucose 6-phosphate is linked to A0259_22310 [uhpC] (relation type not given).
* A0259_22310 [uhpC] activates A0259_22315 [uhpB].
* A0259_22315 [uhpB] activates A0259_22320 [uhpA] by phosphorylation.
* A0259_22320 [uhpA] induces expression of uhpT.
* A0259_12070 [rstB] activates A0259_12065 [rstA] by phosphorylation.
* cpxA activates A0259_01140 [cpxR] by phosphorylation.
* A0259_01140 [cpxR] induces expression of A0259_04655 [degP] and A0259_19230 [mzrA].
* A0259_19230 [mzrA] activates envZ.
* A0259_03795 [creC] activates A0259_03790 [creB] by phosphorylation.
* D-Glucose is linked to the complex of A0259_14910 [rcsC] + rcsF (relation type not given).
* A0259_17070 [csrA] induces expression of A0259_17500 [barA].
* A0259_17500 [barA] activates sirA by phosphorylation.
* Fe3+ is linked to A0259_02185 [basS] (relation type not given).
* A0259_02185 [basS] activates A0259_02190 [basR] by phosphorylation.
* A0259_02190 [basR] induces expression of A0259_15085 [arnB].
* Copper is linked to A0259_06500 [cusS] (relation type not given).
* A0259_06500 [cusS] activates A0259_06505 [cusR] by phosphorylation.
* A0259_06505 [cusR] induces expression of A0259_06510 [cusC], A0259_06515 [cusF], A0259_06520 [cusB] and A0259_06525 [cusA].
* A0259_14220 [baeS] activates A0259_14225 [baeR] by phosphorylation.
* A0259_14225 [baeR] induces expression of A0259_14215 [mdtD] and A0259_16045 [acrD].
* A0259_14225 [baeR] represses expression of A0259_14200 [mdtA], A0259_14205 [mdtB] and A0259_14210 [mdtC].
* A0259_15600 [evgS] activates A0259_15595 [evgA] by phosphorylation.
* A0259_15595 [evgA] represses expression of A0259_15590 [emrK] and emrB.
* A0259_15595 [evgA] induces expression of A0259_11555 [safA].
* A0259_11555 [safA] activates A0259_09800 [phoQ].
* A0259_06340 [fimZ] induces expression of A0259_02400 [ampC].
* Trimethylamine N-oxide is linked to A0259_09090 [torS] (relation type not given).
* A0259_09090 [torS] activates A0259_09100 [torR] by phosphorylation.
* A0259_09100 [torR] induces expression of A0259_09105 [torC], A0259_09110 [torA] and torD.
* L-Noradrenaline/L-Adrenaline activates A0259_18865 [qseC].
* A0259_18865 [qseC] activates A0259_18860 [qseB] by phosphorylation.
* A0259_18860 [qseB] induces expression of A0259_13575 [motA], A0259_13585 [flhD] and A0259_13580 [flhC].
* Potassium cation activates A0259_07160 [kdpD].
* A0259_07160 [kdpD] activates A0259_07155 [kdpE] by phosphorylation.
* A0259_07155 [kdpE] induces expression of A0259_07175 [kdpA], A0259_07170 [kdpB], A0259_07165 [kdpC] and kdpF.
* Ubiquinone/Menaquinone/2-Demethylmenaquinone inhibits A0259_19800 [arcB].
* A0259_19800 [arcB] activates A0259_03805 [arcA] by phosphorylation.
* A0259_04680 [glnD] activates A0259_16490 [glnB].
* A0259_16490 [glnB] activates glnL.
* glnL activates glnG by phosphorylation.
* glnG induces expression of glnA.
* Acetoacetate is linked to A0259_14915 [atoS] (relation type not given).
* A0259_14915 [atoS] activates A0259_14920 [atoC] by phosphorylation.
* A0259_14920 [atoC] induces expression of A0259_14925 [atoD], A0259_14930 [atoA], A0259_14935 [atoE] and A0259_14940 [ACAT]/A0259_17850 [ACAT].
* Zinc cation/Lead is linked to A0259_01605 [zraS] (relation type not given).
* A0259_01605 [zraS] activates A0259_01610 [zraR] by phosphorylation.
* A0259_01610 [zraR] induces expression of zraP.
* Nitrogen is linked to glnL (relation type not given).
* L-Noradrenaline/L-Adrenaline is linked to A0259_18865 [qseC] (relation type not given).
* A0259_18865 [qseC] indirectly activates A0259_16505 [glrK].
* A0259_16505 [glrK] activates the complex of A0259_16495 [glrR] + A0259_19760 [rpoN] by phosphorylation.
* The complex of A0259_13565 [cheA] + A0259_19105 [aer] group (A0259_19105 [aer], A0259_03555 [tsr], A0259_13555 [tar], A0259_11135 [trg], A0259_13550 [tap]) + A0259_13560 [cheW] activates A0259_13535 [cheY] and A0259_13540 [cheB] by phosphorylation.
* A0259_13540 [cheB] inhibits A0259_19105 [aer] group by demethylation.
* A0259_13545 [cheR] activates A0259_19105 [aer] group by methylation.
* Citrate is linked to dpiB (relation type not given).
* dpiB activates dpiA by phosphorylation.
* dpiA induces expression of A0259_06775 [citC], A0259_06770 [citD], A0259_06765 [citE], A0259_06760 [citF], citX, citG and A0259_06745 [citT].
* A0259_02255 [dcuR] induces expression of A0259_02245 [dcuB].

## Genes
* phoR (A0259_05640): PAS domain-containing sensor histidine kinase [K07636; EC 2.7.13.3]
* A0259_05635: DNA-binding response regulator [K07657]
* A0259_05550: alkaline phosphatase [K01077; EC 3.1.3.1]
* A0259_00105: phosphate ABC transporter substrate-binding protein [K02040]
* A0259_09800: sensor protein PhoQ [K07637; EC 2.7.13.3]
* A0259_09805: DNA-binding response regulator [K07660]
* A0259_07800: hypothetical protein [K07804]
* envZ (A0259_20780): two-component sensor histidine kinase [K07638; EC 2.7.13.3]
* ompR (A0259_20785): DNA-binding response regulator [K07659]
* A0259_14900: hypothetical protein [K09475]
* A0259_08755: porin [K09476]
* cpxA (A0259_01135): two-component sensor histidine kinase [K07640; EC 2.7.13.3]
* A0259_01140: DNA-binding response regulator [K07662]
* A0259_19230: EnvZ/OmpR regulon moderator [K25864]
* A0259_12070: two-component sensor histidine kinase [K07639; EC 2.7.13.3]
* A0259_12065: DNA-binding response regulator [K07661]
* A0259_04655: serine endoprotease [K04771; EC 3.4.21.107]
* A0259_03795: two-component sensor histidine kinase [K07641; EC 2.7.13.3]
* A0259_03790: DNA-binding response regulator [K07663]
* A0259_14220: two-component sensor histidine kinase [K07642; EC 2.7.13.3]
* A0259_14225: DNA-binding response regulator [K07664]
* A0259_14200: multidrug transporter subunit MdtA [K07799]
* A0259_14205: multidrug transporter subunit MdtB [K07788]
* A0259_14210: multidrug transporter subunit MdtB [K07789]
* A0259_14215: multidrug transporter subunit MdtD [K18326]
* A0259_16045: multidrug efflux RND transporter permease subunit [K18324]
* A0259_02185: two-component sensor histidine kinase [K07643; EC 2.7.13.3]
* A0259_02190: DNA-binding response regulator [K07771]
* A0259_15085: UDP-4-amino-4-deoxy-L-arabinose--oxoglutarate aminotransferase [K07806; EC 2.6.1.87]
* A0259_06500: two-component sensor histidine kinase [K07644; EC 2.7.13.3]
* A0259_06505: DNA-binding response regulator [K07665]
* A0259_06510: copper transporter [K07796]
* A0259_06515: copper-binding protein [K07810]
* A0259_06520: efflux transporter periplasmic adaptor subunit [K07798]
* A0259_06525: cation transporter [K07787]
* A0259_18865: two-component system sensor histidine kinase QseC [K07645; EC 2.7.13.3]
* A0259_18860: DNA-binding response regulator [K07666]
* A0259_13585: flagellar transcriptional activator FlhD [K02403]
* A0259_13580: transcriptional activator FlhC [K02402]
* A0259_13575: flagellar motor stator protein MotA [K02556]
* A0259_07160: two-component sensor histidine kinase [K07646; EC 2.7.13.3]
* A0259_07155: DNA-binding response regulator [K07667]
* A0259_07175: potassium-transporting ATPase subunit A [K01546]
* A0259_07170: potassium-transporting ATPase subunit B [K01547; EC 7.2.2.6]
* A0259_07165: potassium-transporting ATPase subunit C [K01548]
* kdpF (A0259_07180): potassium-transporting ATPase subunit F [K01545]
* A0259_09090: hybrid sensor histidine kinase/response regulator [K07647; EC 2.7.13.3]
* A0259_09100: DNA-binding response regulator [K07772]
* A0259_09105: trimethylamine N-oxide reductase cytochrome c-type subunit [K03532]
* A0259_09110: trimethylamine N-oxide reductase I catalytic subunit [K07811; EC 1.7.2.3]
* torD (A0259_09115): molecular chaperone TorD [K03533]
* A0259_19800: aerobic respiration two-component sensor histidine kinase ArcB [K07648; EC 2.7.13.3]
* A0259_03805: DNA-binding response regulator [K07773]
* A0259_00685: C4-dicarboxylate ABC transporter permease [K07793]
* A0259_00690: permease [K07794]
* A0259_00695: ABC transporter substrate-binding protein [K07795]
* dnaA (A0259_22500): chromosomal replication initiation protein DnaA [K02313]
* A0259_11490: D-alanyl-D-alanine dipeptidase [K08641; EC 3.4.13.22]
* A0259_06595: outer membrane receptor protein [K19611]
* dpiB (A0259_06785): histidine kinase [K07700; EC 2.7.13.3]
* dpiA (A0259_06790): two-component response regulator DpiA [K07702]
* A0259_06775: [citrate (pro-3S)-lyase] ligase [K01910; EC 6.2.1.22]
* A0259_06770: citrate lyase ACP [K01646]
* A0259_06765: citrate lyase subunit beta [K01644; EC 4.1.3.34]
* A0259_06760: citrate lyase subunit alpha [K01643; EC 2.8.3.10]
* citX (A0259_06755): citrate lyase holo-ACP synthase [K05964; EC 2.7.7.61]
* citG (A0259_06750): triphosphoribosyl-dephospho-CoA synthase [K05966; EC 2.4.2.52]
* A0259_06745: anion permease [K09477]
* A0259_02255: transcriptional regulator [K07703]
* A0259_02245: anaerobic C4-dicarboxylate transporter [K07792]
* A0259_11445: NAD-dependent malic enzyme [K00027; EC 1.1.1.38]
* A0259_10190: nitrate/nitrite two-component system sensor histidine kinase [K07673; EC 2.7.13.3]
* A0259_10185: DNA-binding response regulator [K07684]
* A0259_16040: nitrate/nitrite two-component system sensor histidine kinase [K07674; EC 2.7.13.3]
* A0259_14785: DNA-binding response regulator [K07685]
* narZ (A0259_11390): nitrate reductase subunit alpha [K00370; EC 1.7.5.1, 1.7.99.-]
* narZ (A0259_10205): nitrate reductase subunit alpha [K00370; EC 1.7.5.1, 1.7.99.-]
* narH (A0259_11385): nitrate reductase subunit beta [K00371; EC 1.7.5.1, 1.7.99.-]
* narH (A0259_10210): nitrate reductase subunit beta [K00371; EC 1.7.5.1, 1.7.99.-]
* narI (A0259_10220): respiratory nitrate reductase subunit gamma [K00374; EC 1.7.5.1, 1.7.99.-]
* narI (A0259_11375): respiratory nitrate reductase subunit gamma [K00374; EC 1.7.5.1, 1.7.99.-]
* A0259_11380: nitrate reductase [K00373]
* A0259_10215: nitrate reductase [K00373]
* A0259_11415: sulfate ABC transporter substrate-binding protein [K08348; EC 1.17.5.3]
* A0259_11420: formate dehydrogenase [K08348; EC 1.17.5.3]
* A0259_11425: formate dehydrogenase subunit beta [K08349]
* A0259_11430: formate dehydrogenase [K08350]
* A0259_02420: succinate dehydrogenase flavoprotein subunit [K00244; EC 1.3.5.1]
* A0259_02415: fumarate reductase [K00245; EC 1.3.5.1]
* A0259_02410: fumarate reductase [K00246]
* A0259_02405: fumarate reductase [K00247]
* A0259_22310: transcriptional regulator [K07783]
* A0259_22315: two-component system sensor histidine kinase [K07675; EC 2.7.13.3]
* A0259_22320: DNA-binding response regulator [K07686]
* uhpT (A0259_22305): antiporter [K07784]
* rcsF (A0259_04830): colanic acid biosynthesis protein RcsF [K06080]
* A0259_14910: two-component system sensor histidine kinase/response regulator [K07677; EC 2.7.13.3]
* A0259_17500: hybrid sensor histidine kinase/response regulator [K07678; EC 2.7.13.3]
* sirA (A0259_13685): DNA-binding response regulator [K07689]
* A0259_17070: carbon storage regulator [K03563]
* A0259_15600: histidine kinase [K07679; EC 2.7.13.3]
* A0259_15595: DNA-binding response regulator [K07690]
* A0259_15590: multidrug transporter [K07797]
* emrB (A0259_15585): multidrug resistance protein B [K07786]
* A0259_11555: Two-protein-system connector protein SafA [K23236]
* A0259_06340: DNA-binding response regulator [K07688]
* A0259_02400: class C beta-lactamase [K01467; EC 3.5.2.6]
* A0259_03280: molecular chaperone FimC [K07346]
* A0259_08805: fimbrial protein [K07346]
* A0259_03920: fimbrial protein [K07347]
* A0259_03285: fimbrial protein [K07347]
* A0259_04530: outer membrane usher protein [K07347]
* A0259_08810: outer membrane usher protein [K07347]
* A0259_19465: hypothetical protein [K07347]
* A0259_11585: usher protein FimD [K07347]
* A0259_04680: bifunctional uridylyltransferase/uridylyl-removing protein [K00990; EC 2.7.7.59]
* A0259_16490: transcriptional regulator [K04751]
* glnL (A0259_00895): PAS domain-containing sensor histidine kinase [K07708; EC 2.7.13.3]
* glnG (A0259_00890): nitrogen regulation protein NR(I) [K07712]
* glnA (A0259_00900): glutamine synthetase [K01915; EC 6.3.1.2]
* A0259_01605: sensor protein ZraS [K07709; EC 2.7.13.3]
* A0259_01610: transcriptional regulator [K07713]
* zraP (A0259_01600): zinc resistance protein [K07803]
* A0259_14915: PAS domain-containing sensor histidine kinase [K07710; EC 2.7.13.3]
* A0259_14920: transcriptional regulator [K07714]
* A0259_14925: acetyl-CoA--acetoacetyl-CoA transferase subunit alpha [K01034; EC 2.8.3.8, 2.8.3.9]
* A0259_14930: succinyl-CoA--3-ketoacid-CoA transferase [K01035; EC 2.8.3.8, 2.8.3.9]
* A0259_14935: short-chain fatty acid transporter [K02106]
* A0259_14940: acetyl-CoA acetyltransferase [K00626; EC 2.3.1.9]
* A0259_17850: acetyl-CoA acetyltransferase [K00626; EC 2.3.1.9]
* A0259_21425: C4-dicarboxylate transporter [K11103]
* A0259_19760: RNA polymerase sigma-54 factor [K03092]
* A0259_16505: two-component sensor histidine kinase [K07711; EC 2.7.13.3]
* A0259_16495: response regulator GlrR [K07715]
* A0259_08980: hydrogenase [K06282; EC 1.12.99.6]
* A0259_18725: hydrogenase 2 small subunit [K06282; EC 1.12.99.6]
* A0259_08985: hydrogenase [K06281; EC 1.12.99.6]
* A0259_18710: hydrogenase 2 large subunit [K06281; EC 1.12.99.6]
* A0259_08990: hydrogenase 1 b-type cytochrome subunit [K03620]
* A0259_13545: chemotaxis protein CheR [K00575; EC 2.1.1.80]
* A0259_03555: chemotaxis protein [K05874]
* A0259_13555: chemotaxis protein [K05875]
* A0259_11135: chemotaxis protein [K05876]
* A0259_13550: methyl-accepting protein IV [K05877]
* A0259_19105: aerotaxis receptor Aer [K03776]
* A0259_13560: chemotaxis protein CheW [K03408]
* A0259_13565: chemotaxis protein CheA [K03407; EC 2.7.13.3]
* A0259_13535: two-component system response regulator [K03413]
* A0259_13540: chemotaxis response regulator protein-glutamate methylesterase [K03412; EC 3.1.1.61, 3.5.1.44]
* A0259_06955: amino acid ABC transporter permease [K10002]
* A0259_06960: amino acid ABC transporter permease [K10003]
* A0259_06965: amino acid transporter [K10001]
* A0259_20535: Crp/Fnr family transcriptional regulator [K10914]
* A0259_06100: glutaminase [K01425; EC 3.5.1.2]
* A0259_11665: glutaminase [K01425; EC 3.5.1.2]
* A0259_07375: cytochrome d terminal oxidase subunit 1 [K00425; EC 7.1.1.7]
* A0259_09010: cytochrome d terminal oxidase subunit 1 [K00425; EC 7.1.1.7]
* A0259_07380: cytochrome d ubiquinol oxidase subunit 2 [K00426; EC 7.1.1.7]
* A0259_09015: cytochrome d ubiquinol oxidase subunit 2 [K00426; EC 7.1.1.7]
* A0259_07385: cyd operon protein YbgT [K00424; EC 7.1.1.7]
* A0259_09020: hypothetical protein [K22501; EC 7.1.1.7]
* tolC (A0259_18910): outer membrane channel protein [K12340]
* A0259_09040: polysaccharide export protein Wza [K01991]
* A0259_14145: polysaccharide export protein Wza [K01991]
* A0259_14140: protein tyrosine phosphatase [K25307; EC 3.1.3.48]
* A0259_09035: protein tyrosine phosphatase [K25307; EC 3.1.3.48]
* A0259_09030: protein-tyrosine kinase [K16692; EC 2.7.10.3]
* A0259_14135: tyrosine protein kinase [K16692; EC 2.7.10.3]
* A0259_00385: UDP-N-acetyl glucosamine 2-epimerase [K01791; EC 5.1.3.14]
* wecC (A0259_00390): UDP-N-acetyl-D-mannosamine dehydrogenase [K02472; EC 1.1.1.336]
* A0259_07520: acyl-CoA thioesterase [K01051; EC 3.1.1.11]
* A0259_03120: RNA polymerase subunit sigma [K23514]
* A0259_03115: iron dicitrate transport regulator FecR [K07165]
* A0259_09495: flagellar biosynthesis anti-sigma factor FlgM [K02398]
